Glycine biosynthesis in Marinobacterium iners DSM 11526

Class: Amino-acid biosynthesis. Proteins placed by automatic annotation (unreviewed entries).

Sub-pathway: glycine from L-serine
Step 1 of 1: glycine hydroxymethyltransferase (EC 2.1.2.1). Genes: glyA (SAMN02745729_108131, A0A1H4EJG4), glyA (SAMN02745729_10950, A0A1H4ETW3)
  (6R)-5,10-methylene-5,6,7,8-tetrahydrofolate + glycine + H2O = (6S)-5,6,7,8-tetrahydrofolate + L-serine [RHEA:15481]
